L-threonine biosynthesis in Pseudomonas savastanoi pv. phaseolicola 1448A

Class: Amino-acid biosynthesis. Proteins placed by automatic annotation (unreviewed entries).

Sub-pathway: L-threonine from L-aspartate
Step 1 of 5: aspartate kinase (EC 2.7.2.4). Genes: PSPPH_3511 (Q48G26)
  L-aspartate + ATP = 4-phospho-L-aspartate + ADP [RHEA:23776]
Step 2 of 5: aspartate-semialdehyde dehydrogenase (EC 1.2.1.11). Genes: asd (PSPPH_1955, Q48K96)
  L-aspartate 4-semialdehyde + phosphate + NADP(+) = 4-phospho-L-aspartate + NADPH + H(+) [RHEA:24284]
Step 3 of 5: homoserine dehydrogenase (EC 1.1.1.3). Genes: hom (PSPPH_1360, Q48LV4)
  L-homoserine + NAD(+) = L-aspartate 4-semialdehyde + NADH + H(+) [RHEA:15757]
Step 4 of 5: homoserine kinase (EC 2.7.1.39). Genes: thrB (PSPPH_0261, Q48PV3)
  L-homoserine + ATP = O-phospho-L-homoserine + ADP + H(+) [RHEA:13985]
Step 5 of 5: threonine synthase (EC 4.2.3.1). Genes: thrC (PSPPH_1361, Q48LV3)
  O-phospho-L-homoserine + H2O = L-threonine + phosphate [RHEA:10840]
